Mycolic acid biosynthesis - Candidatus Accumulibacter cognatus
KEGG pathway acog00074
Organism: Candidatus Accumulibacter cognatus (Prokaryotes > Bacteria > Betaproteobacteria > Accumulibacter)
Genes are placed on KEGG's reference pathway by orthology. The organism may not use every step.
Only part of this genome's gene assignments is listed here.
Class: Metabolism > Lipid metabolism

Reactions
* Malonyl-CoA + Acyl-carrier protein => Malonyl-[acyl-carrier protein]. Malonyl-CoA + Acyl-carrier protein <=> CoA + Malonyl-[acyl-carrier protein] (R01626, EC 2.3.1.39). Catalysed by [acyl-carrier-protein] S-malonyltransferase: fabD (HWD57_07575).
* Apo-[acyl-carrier protein] => Acyl-carrier protein. CoA + Apo-[acyl-carrier protein] <=> Adenosine 3',5'-bisphosphate + Acyl-carrier protein (R01625, EC 2.7.8.7). Catalysed by holo-[acyl-carrier protein] synthase: acpS (HWD57_07115).
